Organism: Amazona aestiva. Proteins placed by automatic annotation (unreviewed entries).

Member: alpha-1,6-mannosyl-glycoprotein 2-beta-N-acetylglucosaminyltransferase (EC 2.4.1.143). Genes: AAES_67968 (A0A0Q3TQ30)
  an N(4)-{beta-D-GlcNAc-(1->2)-alpha-D-Man-(1->3)-[alpha-D-Man-(1->6)]-beta-D-Man-(1->4)-beta-D-GlcNAc-(1->4)-beta-D-GlcNAc}-L-asparaginyl-[protein] + UDP-N-acetyl-alpha-D-glucosamine = N(4)-{beta-D-GlcNAc-(1->2)-alpha-D-Man-(1->3)-[beta-D-GlcNAc-(1->2)-alpha-D-Man-(1->6)]-beta-D-Man-(1->4)-beta-D-GlcNAc-(1->4)-beta-D-GlcNAc}-L-asparaginyl-[protein] + UDP + H(+) [RHEA:12941]
Member: UDP-N-acetylglucosamine--dolichyl-phosphate N-acetylglucosaminephosphotransferase (EC 2.7.8.15). Genes: AAES_112335 (A0A0Q3M7T4)
  a di-trans,poly-cis-dolichyl phosphate + UDP-N-acetyl-alpha-D-glucosamine = an N-acetyl-alpha-D-glucosaminyl-diphospho-di-trans,poly-cis-dolichol + UMP [RHEA:13289]
Member: dolichyldiphosphatase (EC 3.6.1.43). Genes: AAES_09603 (A0A0Q3X9E3)
  a di-trans,poly-cis-dolichyl diphosphate + H2O = a di-trans,poly-cis-dolichyl phosphate + phosphate + H(+) [RHEA:14385]
Member: xylosylprotein 4-beta-galactosyltransferase (EC 2.4.1.133). Genes: AAES_46807 (A0A0Q3MRH6)
  3-O-(beta-D-xylosyl)-L-seryl-[protein] + UDP-alpha-D-galactose = 3-O-(beta-D-galactosyl-(1->4)-beta-D-xylosyl)-L-seryl-[protein] + UDP + H(+) [RHEA:15297]
Member: N-acetylgalactosaminide beta-1,3-galactosyltransferase (EC 2.4.1.122). Genes: AAES_42056 (A0A0Q3QAE6), AAES_02844 (A0A0Q3X998)
  an N-acetyl-alpha-D-galactosaminyl derivative + UDP-alpha-D-galactose = a beta-D-galactosyl-(1->3)-N-acetyl-alpha-D-galactosaminyl derivative + UDP + H(+) [RHEA:15621]
Member: alpha-1,6-mannosyl-glycoprotein 6-beta-N-acetylglucosaminyltransferase (EC 2.4.1.155). Genes: AAES_57908 (A0A0Q3MLZ8), AAES_138612 (A0A0Q3P605)
  N(4)-{beta-D-GlcNAc-(1->2)-[beta-D-GlcNAc-(1->4)]-alpha-D-Man-(1->3)-[beta-D-GlcNAc-(1->2)-alpha-D-Man-(1->6)]-beta-D-Man-(1->4)-beta-D-GlcNAc-(1->4)-beta-D-GlcNAc}-L-asparaginyl-[protein] + UDP-N-acetyl-alpha-D-glucosamine = N(4)-{beta-D-GlcNAc-(1->2)-[beta-D-GlcNAc-(1->4)]-alpha-D-Man-(1->3)-[beta-D-GlcNAc-(1->2)-[beta-D-GlcNAc-(1->6)]-alpha-D-Man-(1->6)]-beta-D-Man-(1->4)-beta-D-GlcNAc-(1->4)-beta-D-GlcNAc}-L-asparaginyl-[protein] + UDP + H(+) [RHEA:16921]
Member: N-acetyllactosamine synthase (EC 2.4.1.90). Genes: AAES_43047 (A0A0Q3PV38), AAES_45009 (A0A0Q3Q961), AAES_106676 (A0A0Q3TF72)
  N-acetyl-D-glucosamine + UDP-alpha-D-galactose = beta-D-galactosyl-(1->4)-N-acetyl-D-glucosamine + UDP + H(+) [RHEA:17745]
Member: dolichyl-phosphate beta-D-mannosyltransferase (EC 2.4.1.83). Genes: AAES_137149 (A0A0Q3QT60)
  a di-trans,poly-cis-dolichyl phosphate + GDP-alpha-D-mannose = a di-trans,poly-cis-dolichyl beta-D-mannosyl phosphate + GDP [RHEA:21184]
Member: dolichyl-diphosphooligosaccharide--protein glycotransferase (EC 2.4.99.18). Genes: AAES_122418 (A0A0Q3M5N4), AAES_65082 (A0A0Q3ML01)
  a di-trans,poly-cis-dolichyl diphosphooligosaccharide + L-asparaginyl-[protein] = N(4)-(oligosaccharide-(1->4)-N-acetyl-beta-D-glucosaminyl-(1->4)-N-acetyl-beta-D-glucosaminyl)-L-asparaginyl-[protein] + a di-trans,poly-cis-dolichyl diphosphate + H(+) [RHEA:22980]
Member: galactosylgalactosylxylosylprotein 3-beta-glucuronosyltransferase (EC 2.4.1.135). Genes: AAES_43034 (A0A0Q3RHD5), AAES_154641 (A0A0Q3T1V5), AAES_65160 (A0A0Q3TRF8)
  3-O-(beta-D-galactosyl-(1->3)-beta-D-galactosyl-(1->4)-beta-D-xylosyl)-L-seryl-[protein] + UDP-alpha-D-glucuronate = 3-O-(beta-D-GlcA-(1->3)-beta-D-Gal-(1->3)-beta-D-Gal-(1->4)-beta-D-Xyl)-L-seryl-[protein] + UDP + H(+) [RHEA:24168]
Member: GDP-Man:Man1GlcNAc2-PP-dolichol alpha-1,3-mannosyltransferase (EC 2.4.1.132); GDP-Man:Man2GlcNAc2-PP-dolichol alpha-1,6-mannosyltransferase (EC 2.4.1.257). Genes: AAES_75418 (A0A0Q3MHP6)
  a beta-D-Man-(1->4)-beta-D-GlcNAc-(1->4)-alpha-D-GlcNAc-diphospho-di-trans,poly-cis-dolichol + GDP-alpha-D-mannose = an alpha-D-Man-(1->3)-beta-D-Man-(1->4)-beta-D-GlcNAc-(1->4)-alpha-D-GlcNAc-diphospho-di-trans,poly-cis-dolichol + GDP + H(+) [RHEA:29515]
  an alpha-D-Man-(1->3)-beta-D-Man-(1->4)-beta-D-GlcNAc-(1->4)-alpha-D-GlcNAc-diphospho-di-trans,poly-cis-dolichol + GDP-alpha-D-mannose = an alpha-D-Man-(1->3)-[alpha-D-Man-(1->6)]-beta-D-Man-(1->4)-beta-D-GlcNAc-(1->4)-alpha-D-GlcNAc-diphospho-di-trans,poly-cis-dolichol + GDP + H(+) [RHEA:29519]
  an alpha-D-Man-(1->6)-beta-D-Man-(1->4)-beta-D-GlcNAc-(1->4)-alpha-D-GlcNAc-diphospho-di-trans,poly-cis-dolichol + GDP-alpha-D-mannose = an alpha-D-Man-(1->3)-[alpha-D-Man-(1->6)]-beta-D-Man-(1->4)-beta-D-GlcNAc-(1->4)-alpha-D-GlcNAc-diphospho-di-trans,poly-cis-dolichol + GDP + H(+) [RHEA:79027]
  a beta-D-Man-(1->4)-beta-D-GlcNAc-(1->4)-alpha-D-GlcNAc-diphospho-di-trans,poly-cis-dolichol + GDP-alpha-D-mannose = an alpha-D-Man-(1->6)-beta-D-Man-(1->4)-beta-D-GlcNAc-(1->4)-alpha-D-GlcNAc-diphospho-di-trans,poly-cis-dolichol + GDP + H(+) [RHEA:79023]
Member: GDP-Man:Man3GlcNAc2-PP-dolichol alpha-1,2-mannosyltransferase (EC 2.4.1.131). Genes: AAES_164321 (A0A0Q3LTV1)
  an alpha-D-Man-(1->3)-[alpha-D-Man-(1->6)]-beta-D-Man-(1->4)-beta-D-GlcNAc-(1->4)-alpha-D-GlcNAc-diphospho-di-trans,poly-cis-dolichol + 2 GDP-alpha-D-mannose = an alpha-D-Man-(1->2)-alpha-D-Man-(1->2)-alpha-D-Man-(1->3)-[alpha-D-Man-(1->6)]-beta-D-Man-(1->4)-beta-D-GlcNAc-(1->4)-alpha-D-GlcNAc-diphospho-di-trans,poly-cis-dolichol + 2 GDP + 2 H(+) [RHEA:29523]
Member: dolichyl-P-Man:Man5GlcNAc2-PP-dolichol alpha-1,3-mannosyltransferase (EC 2.4.1.258). Genes: AAES_100244 (A0A0Q3MBP3)
  an alpha-D-Man-(1->2)-alpha-D-Man-(1->2)-alpha-D-Man-(1->3)-[alpha-D-Man-(1->6)]-beta-D-Man-(1->4)-beta-D-GlcNAc-(1->4)-alpha-D-GlcNAc-diphospho-di-trans,poly-cis-dolichol + a di-trans,poly-cis-dolichyl beta-D-mannosyl phosphate = an alpha-D-Man-(1->2)-alpha-D-Man-(1->2)-alpha-D-Man-(1->3)-[alpha-D-Man-(1->3)-alpha-D-Man-(1->6)]-beta-D-Man-(1->4)-beta-D-GlcNAc-(1->4)-alpha-D-GlcNAc-diphospho-di-trans,poly-cis-dolichol + a di-trans,poly-cis-dolichyl phosphate + H(+) [RHEA:29527]
Member: dolichyl-P-Man:Man7GlcNAc2-PP-dolichol alpha-1,6-mannosyltransferase (EC 2.4.1.260). Genes: AAES_103556 (A0A0Q3M9U5)
  an alpha-D-Man-(1->2)-alpha-D-Man-(1->2)-alpha-D-Man-(1->3)-[alpha-D-Man-(1->2)-alpha-D-Man-(1->3)-alpha-D-Man-(1->6)]-beta-D-Man-(1->4)-beta-D-GlcNAc-(1->4)-alpha-D-GlcNAc-diphospho-di-trans,poly-cis-dolichol + a di-trans,poly-cis-dolichyl beta-D-mannosyl phosphate = an alpha-D-Man-(1->2)-alpha-D-Man-(1->2)-alpha-D-Man-(1->3)-[alpha-D-Man-(1->2)-alpha-D-Man-(1->3)-[alpha-D-Man-(1->6)]-alpha-D-Man-(1->6)]-beta-D-Man-(1->4)-beta-D-GlcNAc-(1->4)-alpha-D-GlcNAc-diphospho-di-trans,poly-cis-dolichol + a di-trans,poly-cis-dolichyl phosphate + H(+) [RHEA:29535]
Member: glucosylceramide beta-1,4-galactosyltransferase (EC 2.4.1.274). Genes: AAES_138759 (A0A0Q3PIM3), AAES_69532 (A0A0Q3Q341)
  a beta-D-glucosyl-(1<->1')-N-acylsphing-4-enine + UDP-alpha-D-galactose = a beta-D-Gal-(1->4)-beta-D-Glc-(1<->1)-Cer(d18:1(4E)) + UDP + H(+) [RHEA:31495]
Member: protein O-mannose beta-1,4-N-acetylglucosaminyltransferase (EC 2.4.1.312). Genes: AAES_55182 (A0A0Q3MMP7)
  3-O-(alpha-D-mannosyl)-L-threonyl-[protein] + UDP-N-acetyl-alpha-D-glucosamine = 3-O-(N-acetyl-beta-D-glucosaminyl-(1->4)-alpha-D-mannosyl)-L-threonyl-[protein] + UDP + H(+) [RHEA:37663]
Member: polypeptide N-acetylgalactosaminyltransferase (EC 2.4.1.41). Genes: AAES_146768 (A0A0Q3LY97), AAES_123157 (A0A0Q3M5K5), AAES_92287 (A0A0Q3R4Y0), AAES_34091 (A0A0Q3V020), AAES_21158 (A0A0Q3X6N3), AAES_21172 (A0A0Q3X865)
  L-threonyl-[protein] + UDP-N-acetyl-alpha-D-galactosamine = a 3-O-[N-acetyl-alpha-D-galactosaminyl]-L-threonyl-[protein] + UDP + H(+) [RHEA:52424]
  L-seryl-[protein] + UDP-N-acetyl-alpha-D-galactosamine = a 3-O-[N-acetyl-alpha-D-galactosaminyl]-L-seryl-[protein] + UDP + H(+) [RHEA:23956]
Member: ditrans,polycis-polyprenyl diphosphate synthase [(2E,6E)-farnesyl diphosphate specific] (EC 2.5.1.87). Genes: AAES_96777 (A0A0Q3PGW9)
  n isopentenyl diphosphate + (2E,6E)-farnesyl diphosphate = a di-trans,poly-cis-polyprenyl diphosphate + n diphosphate [RHEA:53008]
Member: dolichyl-phosphate-mannose--protein mannosyltransferase (EC 2.4.1.109). Genes: AAES_51652 (A0A0Q3MNT3), AAES_09980 (A0A0Q3U307)
  a di-trans,poly-cis-dolichyl beta-D-mannosyl phosphate + L-threonyl-[protein] = 3-O-(alpha-D-mannosyl)-L-threonyl-[protein] + a di-trans,poly-cis-dolichyl phosphate + H(+) [RHEA:53396]
  a di-trans,poly-cis-dolichyl beta-D-mannosyl phosphate + L-seryl-[protein] = 3-O-(alpha-D-mannosyl)-L-seryl-[protein] + a di-trans,poly-cis-dolichyl phosphate + H(+) [RHEA:17377]
Member: D-ribitol-5-phosphate cytidylyltransferase (EC 2.7.7.40). Genes: AAES_145706 (A0A0Q3T437)
  D-ribose 5-phosphate + CTP + H(+) = CDP-D-ribose + diphosphate [RHEA:53872]
  D-ribulose 5-phosphate + CTP + H(+) = CDP-D-ribulose + diphosphate [RHEA:53612]
  D-ribitol 5-phosphate + CTP + H(+) = CDP-L-ribitol + diphosphate [RHEA:12456]
Member. Genes: AAES_165247 (A0A0Q3NZE9)
  3-O-(alpha-D-mannosyl)-L-threonyl-[protein] + UDP-N-acetyl-alpha-D-glucosamine = 3-O-(N-acetyl-beta-D-glucosaminyl-(1->2)-alpha-D-mannosyl)-L-threonyl-[protein] + UDP + H(+) [RHEA:54128]
Member. Genes: AAES_61227 (A0A0Q3MLF4)
  an N-acetyl-alpha-neuraminyl-(2->3)-beta-D-galactosyl-(1->4)-N-acetyl-beta-D-glucosaminyl derivative + GDP-beta-L-fucose = an alpha-Neu5Ac-(2->3)-beta-D-Gal-(1->4)-[alpha-L-Fuc-(1->3)]-beta-D-GlcNAc derivative + GDP + H(+) [RHEA:56076]
Member: 4-galactosyl-N-acetylglucosaminide 3-alpha-L-fucosyltransferase (EC 2.4.1.152); 3-galactosyl-N-acetylglucosaminide 4-alpha-L-fucosyltransferase (EC 2.4.1.65). Genes: AAES_66178 (A0A0Q3MK00)
  an N-acetyl-alpha-neuraminyl-(2->3)-beta-D-galactosyl-(1->4)-N-acetyl-beta-D-glucosaminyl derivative + GDP-beta-L-fucose = an alpha-Neu5Ac-(2->3)-beta-D-Gal-(1->4)-[alpha-L-Fuc-(1->3)]-beta-D-GlcNAc derivative + GDP + H(+) [RHEA:56076]
  a beta-D-galactosyl-(1->4)-N-acetyl-beta-D-glucosaminyl derivative + GDP-beta-L-fucose = a beta-D-galactosyl-(1->4)-[alpha-L-fucosyl-(1->3)]-N-acetyl-beta-D-glucosaminyl derivative + GDP + H(+) [RHEA:14257]
  an alpha-Neu5Ac-(2->3)-beta-D-Gal-(1->4)-beta-D-GlcNAc-(1->3)-beta-D-Gal-(1->4)-[alpha-L-Fuc-(1->3)]-beta-D-GlcNAc derivative + GDP-beta-L-fucose = an alpha-Neu5Ac-(2->3)-beta-D-Gal-(1->4)-[alpha-L-Fuc-(1->3)]-beta-D-GlcNAc-(1->3)-beta-D-Gal-(1->4)-[alpha-L-Fuc-(1->3)]-beta-D-GlcNAc derivative + GDP + H(+) [RHEA:52864]
  beta-D-galactosyl-(1->4)-N-acetyl-D-glucosamine + GDP-beta-L-fucose = beta-D-galactosyl-(1->4)-[alpha-L-fucosyl-(1->3)]-N-acetyl-D-glucosamine + GDP + H(+) [RHEA:62824]
  a beta-D-galactosyl-(1->3)-N-acetyl-beta-D-glucosaminyl derivative + GDP-beta-L-fucose = a beta-D-galactosyl-(1->3)-[alpha-L-fucosyl-(1->4)]-N-acetyl-beta-D-glucosaminyl derivative + GDP + H(+) [RHEA:23628]
  an alpha-Neu5Ac-(2->3)-beta-D-Gal-(1->3)-D-GlcNAc derivative + GDP-beta-L-fucose = an alpha-Neu5Ac-(2->3)-beta-D-Gal-(1->3)-[alpha-L-Fuc-(1->4)]-beta-D-GlcNAc derivative + GDP + H(+) [RHEA:62904]
Member: 4-galactosyl-N-acetylglucosaminide 3-alpha-L-fucosyltransferase (EC 2.4.1.152). Genes: AAES_250673 (A0A0Q3P2T9)
  an N-acetyl-alpha-neuraminyl-(2->3)-beta-D-galactosyl-(1->4)-N-acetyl-beta-D-glucosaminyl derivative + GDP-beta-L-fucose = an alpha-Neu5Ac-(2->3)-beta-D-Gal-(1->4)-[alpha-L-Fuc-(1->3)]-beta-D-GlcNAc derivative + GDP + H(+) [RHEA:56076]
  a beta-D-galactosyl-(1->4)-N-acetyl-beta-D-glucosaminyl derivative + GDP-beta-L-fucose = a beta-D-galactosyl-(1->4)-[alpha-L-fucosyl-(1->3)]-N-acetyl-beta-D-glucosaminyl derivative + GDP + H(+) [RHEA:14257]
  an alpha-Neu5Ac-(2->3)-beta-D-Gal-(1->4)-beta-D-GlcNAc-(1->3)-beta-D-Gal-(1->4)-beta-D-GlcNAc derivative + GDP-beta-L-fucose = an alpha-Neu5Ac-(2->3)-beta-D-Gal-(1->4)-beta-D-GlcNAc-(1->3)-beta-D-Gal-(1->4)-[alpha-L-Fuc-(1->3)]-beta-D-GlcNAc derivative + GDP + H(+) [RHEA:68044]
Member: 4-galactosyl-N-acetylglucosaminide 3-alpha-L-fucosyltransferase (EC 2.4.1.152). Genes: AAES_71814 (A0A0Q3MJJ0)
  an N-acetyl-alpha-neuraminyl-(2->3)-beta-D-galactosyl-(1->4)-N-acetyl-beta-D-glucosaminyl derivative + GDP-beta-L-fucose = an alpha-Neu5Ac-(2->3)-beta-D-Gal-(1->4)-[alpha-L-Fuc-(1->3)]-beta-D-GlcNAc derivative + GDP + H(+) [RHEA:56076]
  a beta-D-galactosyl-(1->4)-N-acetyl-beta-D-glucosaminyl derivative + GDP-beta-L-fucose = a beta-D-galactosyl-(1->4)-[alpha-L-fucosyl-(1->3)]-N-acetyl-beta-D-glucosaminyl derivative + GDP + H(+) [RHEA:14257]
  an alpha-Neu5Ac-(2->3)-beta-D-Gal-(1->4)-beta-D-GlcNAc-(1->3)-beta-D-Gal-(1->4)-beta-D-GlcNAc derivative + GDP-beta-L-fucose = an alpha-Neu5Ac-(2->3)-beta-D-Gal-(1->4)-beta-D-GlcNAc-(1->3)-beta-D-Gal-(1->4)-[alpha-L-Fuc-(1->3)]-beta-D-GlcNAc derivative + GDP + H(+) [RHEA:68044]
  a neolactoside nLc4Cer + GDP-beta-L-fucose = a neolactoside III(3)-alpha-Fuc-nLc4Cer + GDP + H(+) [RHEA:48376]
  alpha-N-glycoloylneuraminosyl-(2->3)-beta-D-galactosyl-(1->4)-N-acetyl-beta-D-glucosaminyl-(1->3)-beta-D-galactosyl-(1->4)-N-acetyl-beta-D-glucosaminyl-(1->3)-beta-D-galactosyl-(1->4)-beta-D-glucosyl-(1<->1')-ceramide + GDP-beta-L-fucose = alpha-N-glycoloylneuraminosyl-(2->3)-beta-D-galactosyl-(1->4)-N-acetyl-beta-D-glucosaminyl-(1->3)-beta-D-galactosyl-(1->4)-[alpha-L-fucosyl-(1->3)]-N-acetyl-beta-D-glucosaminyl-(1->3)-beta-D-galactosyl-(1->4)-beta-D-glucosyl-(1<->1')-ceramide + GDP + H(+) [RHEA:48388]
  an alpha-L-Fuc-(1->2)-beta-D-Gal-(1->4)-beta-D-GlcNAc derivative + GDP-beta-L-fucose = an alpha-L-Fuc-(1->2)-beta-D-Gal-(1->4)-[alpha-L-Fuc-(1->3)]-beta-D-GlcNAc derivative + GDP + H(+) [RHEA:77191]
  alpha-D-galactosyl-(1->3)-beta-D-galactosyl-(1->4)-N-acetyl-beta-D-glucosaminyl-(1->3)-beta-D-galactosyl-(1->4)-beta-D-glucosyl-(1<->1')-ceramide + GDP-beta-L-fucose = a neolactoside IV(3)-alpha-Gal,III(3)-alpha-Fuc-nLc4Cer + GDP + H(+) [RHEA:48380]
  beta-D-Gal-(1->4)-beta-D-GlcNAc-(1->3)-beta-D-Gal-(1->4)-D-Glc + GDP-beta-L-fucose = beta-D-Gal-(1->4)-[alpha-L-Fuc-(1->3)]-beta-D-GlcNAc-(1->3)-beta-D-Gal-(1->4)-D-Glc + GDP + H(+) [RHEA:77187]
Member: peptide-O-fucosyltransferase (EC 2.4.1.221). Genes: AAES_117486 (A0A0Q3URL0)
  L-seryl-[protein] + GDP-beta-L-fucose = 3-O-(alpha-L-fucosyl)-L-seryl-[protein] + GDP + H(+) [RHEA:63644]
  L-threonyl-[protein] + GDP-beta-L-fucose = 3-O-(alpha-L-fucosyl)-L-threonyl-[protein] + GDP + H(+) [RHEA:70491]
Member: peptide-O-fucosyltransferase (EC 2.4.1.221). Genes: AAES_125762 (A0A0Q3P903), AAES_36334 (A0A0Q3Q513)
  L-threonyl-[protein] + GDP-beta-L-fucose = 3-O-(alpha-L-fucosyl)-L-threonyl-[protein] + GDP + H(+) [RHEA:70491]
  L-seryl-[protein] + GDP-beta-L-fucose = 3-O-(alpha-L-fucosyl)-L-seryl-[protein] + GDP + H(+) [RHEA:63644]
Member: polyprenal reductase (EC 1.3.1.94); 3-oxo-5alpha-steroid 4-dehydrogenase (NADP(+)) (EC 1.3.1.22). Genes: AAES_15107 (A0A0Q3U1L7)
  a di-trans,poly-cis-dolichal + NADP(+) = a di-trans,poly-cis-polyprenal + NADPH + H(+) [RHEA:80727]
  a 3-oxo-5alpha-steroid + NADP(+) = a 3-oxo-Delta(4)-steroid + NADPH + H(+) [RHEA:54384]
  androst-4-ene-3,17-dione + NADPH + H(+) = 5alpha-androstan-3,17-dione + NADP(+) [RHEA:50816]
  17beta-hydroxy-5alpha-androstan-3-one + NADP(+) = testosterone + NADPH + H(+) [RHEA:50820]
Other members. Genes: AAES_162655 (A0A0Q3LUF8), AAES_120758 (A0A0Q3M5F2), AAES_118777 (A0A0Q3M610), AAES_106897 (A0A0Q3M8X2), AAES_109305 (A0A0Q3MGY4), AAES_72274 (A0A0Q3MIP3), AAES_51672 (A0A0Q3MNL4), AAES_37030 (A0A0Q3MUI4), AAES_162689 (A0A0Q3P0J3), AAES_157969 (A0A0Q3P1N7), AAES_154442 (A0A0Q3P223), AAES_139318 (A0A0Q3P5T3), AAES_30960 (A0A0Q3PSM5), AAES_62817 (A0A0Q3Q5T3), AAES_41465 (A0A0Q3QAN3), AAES_29413 (A0A0Q3S7C7), AAES_153805 (A0A0Q3T2E6), AAES_67658 (A0A0Q3TQ96), AAES_22976 (A0A0Q3TZX8), AAES_02889 (A0A0Q3U4S7), AAES_00370 (A0A0Q3U4X9), AAES_04038 (A0A0Q3U547), AAES_156472 (A0A0Q3UQB6), AAES_109261 (A0A0Q3USX2), AAES_43040 (A0A0Q3UU60), AAES_28713 (A0A0Q3W6P3), AAES_183092 (A0A0Q3X2L2)

Pathway: protein glycosylation (protein modification) in Amazona aestiva.
